Organism: Brassica rapa
Source: MapMan bin assignment (PLAZA 5.0)

Genes assigned to this bin (1):
- BraSC151t45698Z

MapMan bin: Photosynthesis > photophosphorylation > photosystem I > PS-I complex > apoprotein component PsaB
Identifier: 1.1.4.2.2
Parent bin: Photosynthesis > photophosphorylation > photosystem I > PS-I complex
